Fatty acid activation in Geodermatophilus pulveris DSM 46839
Subsystem of EMBL GEMs Geodermatophilus pulveris DSM 46839, a genome-scale metabolic model of Geodermatophilus pulveris DSM 46839. It holds 3 reactions and 4 genes.
The model file names no subsystems; reactions are grouped by the subsystem or pathway that their identifiers have in BiGG, VMH, KEGG or MetaCyc, so a group may be only a fragment of its pathway.

1. Fatty acid  CoA ligase  hexadecanoate, EC 6.2.1.3
   ATP + CoA + Hexadecanoate (n-C16:0) → AMP + Palmitoyl-CoA (n-C16:0CoA) + Diphosphate  (cytosol)
   Genes: WP_089305468.1 or WP_089305832.1 or WP_089306463.1 or WP_089307224.1

2. Fatty acid  CoA ligase  hexadecenoate
   ATP + CoA + Hexadecenoate (n-C16:1) → AMP + Hexadecenoyl-CoA (n-C16:1CoA) + Diphosphate  (cytosol)
   Genes: WP_089305832.1 or WP_089306463.1 or WP_089307224.1

3. Fatty acid  CoA ligase  octadecenoate
   ATP + CoA + Octadecenoate (n-C18:1) → AMP + Octadecenoyl-CoA (n-C18:1CoA) + Diphosphate  (cytosol)
   Genes: WP_089305832.1 or WP_089306463.1 or WP_089307224.1

Genes: WP_089305468.1, WP_089305832.1, WP_089306463.1, WP_089307224.1